Menaquinone biosynthesis in Mesorhizobium delmotii

Class: Quinol/quinone metabolism. Proteins placed by automatic annotation (unreviewed entries).

Sub-pathway: menaquinol from 1,4-dihydroxy-2-naphthoate
Step 2 of 2: demethylmenaquinone methyltransferase (EC 2.1.1.163); 2-methoxy-6-polyprenyl-1,4-benzoquinol methylase (EC 2.1.1.201). Genes: ubiE (BQ8482_560027, A0A2P9AV08)
  a 2-demethylmenaquinol + S-adenosyl-L-methionine = a menaquinol + S-adenosyl-L-homocysteine + H(+) [RHEA:42640]
  a 2-methoxy-6-(all-trans-polyprenyl)benzene-1,4-diol + S-adenosyl-L-methionine = a 5-methoxy-2-methyl-3-(all-trans-polyprenyl)benzene-1,4-diol + S-adenosyl-L-homocysteine + H(+) [RHEA:28286]
